Fatty acid degradation - Niastella koreensis
KEGG pathway nko00071
Organism: Niastella koreensis (Prokaryotes > Bacteria > Bacteroidota > Niastella)
Derived from the reference map by orthology, which does not show that the pathway is active here.
Class: Metabolism > Lipid metabolism

## Reactions
* (S)-3-Hydroxyhexadecanoyl-CoA <=> 3-Oxopalmitoyl-CoA. (S)-3-Hydroxyhexadecanoyl-CoA + NAD+ <=> 3-Oxopalmitoyl-CoA + NADH + H+ (R04737, EC 1.1.1.35). Catalysed by 3-hydroxyacyl-CoA dehydrogenase: Niako_7332.
* 3-Oxopalmitoyl-CoA <=> Tetradecanoyl-CoA + Acetyl-CoA. Tetradecanoyl-CoA + Acetyl-CoA <=> CoA + 3-Oxopalmitoyl-CoA (R03991, EC 2.3.1.16). Catalysed by acetyl-CoA acyltransferase: Niako_5586.
* (S)-3-Hydroxytetradecanoyl-CoA <=> 3-Oxotetradecanoyl-CoA. (S)-3-Hydroxytetradecanoyl-CoA + NAD+ <=> 3-Oxotetradecanoyl-CoA + NADH (R04739, EC 1.1.1.35). Catalysed by 3-hydroxyacyl-CoA dehydrogenase: Niako_7332.
* 3-Oxotetradecanoyl-CoA <=> Lauroyl-CoA + Acetyl-CoA. Lauroyl-CoA + Acetyl-CoA <=> CoA + 3-Oxotetradecanoyl-CoA (R03858, EC 2.3.1.16). Catalysed by acetyl-CoA acyltransferase: Niako_5586.
* (S)-3-Hydroxydodecanoyl-CoA <=> 3-Oxododecanoyl-CoA. (S)-3-Hydroxydodecanoyl-CoA + NAD+ <=> 3-Oxododecanoyl-CoA + NADH + H+ (R04741, EC 1.1.1.35). Catalysed by 3-hydroxyacyl-CoA dehydrogenase: Niako_7332.
* 3-Oxododecanoyl-CoA <=> Decanoyl-CoA + Acetyl-CoA. Decanoyl-CoA + Acetyl-CoA <=> CoA + 3-Oxododecanoyl-CoA (R04742, EC 2.3.1.16). Catalysed by acetyl-CoA acyltransferase: Niako_5586.
* (S)-Hydroxydecanoyl-CoA <=> 3-Oxodecanoyl-CoA. (S)-Hydroxydecanoyl-CoA + NAD+ <=> 3-Oxodecanoyl-CoA + NADH + H+ (R04743, EC 1.1.1.35). Catalysed by 3-hydroxyacyl-CoA dehydrogenase: Niako_7332.
* 3-Oxodecanoyl-CoA <=> Octanoyl-CoA + Acetyl-CoA. Octanoyl-CoA + Acetyl-CoA <=> CoA + 3-Oxodecanoyl-CoA (R03778, EC 2.3.1.16). Catalysed by acetyl-CoA acyltransferase: Niako_5586.
* (S)-3-Hydroxyoctanoyl-CoA <=> 3-Oxooctanoyl-CoA. (S)-3-Hydroxyoctanoyl-CoA + NAD+ <=> 3-Oxooctanoyl-CoA + NADH + H+ (R04745, EC 1.1.1.35). Catalysed by 3-hydroxyacyl-CoA dehydrogenase: Niako_7332.
* 3-Oxooctanoyl-CoA <=> Hexanoyl-CoA + Acetyl-CoA. Hexanoyl-CoA + Acetyl-CoA <=> CoA + 3-Oxooctanoyl-CoA (R04747, EC 2.3.1.16). Catalysed by acetyl-CoA acyltransferase: Niako_5586.
* (S)-Hydroxyhexanoyl-CoA <=> 3-Oxohexanoyl-CoA. (S)-Hydroxyhexanoyl-CoA + NAD+ <=> 3-Oxohexanoyl-CoA + NADH + H+ (R04748, EC 1.1.1.35). Catalysed by 3-hydroxyacyl-CoA dehydrogenase: Niako_7332.
* 3-Oxohexanoyl-CoA <=> Butanoyl-CoA + Acetyl-CoA. Acetyl-CoA + Butanoyl-CoA <=> CoA + 3-Oxohexanoyl-CoA (R01177, EC 2.3.1.16, 2.3.1.9). Catalysed by acetyl-CoA C-acetyltransferase: Niako_1583; acetyl-CoA acyltransferase: Niako_5586.
* (S)-3-Hydroxybutanoyl-CoA <=> Acetoacetyl-CoA. (S)-3-Hydroxybutanoyl-CoA + NAD+ <=> Acetoacetyl-CoA + NADH + H+ (R01975, EC 1.1.1.35). Catalysed by 3-hydroxyacyl-CoA dehydrogenase: Niako_7332.
* Acetoacetyl-CoA <=> Acetyl-CoA. 2 Acetyl-CoA <=> CoA + Acetoacetyl-CoA (R00238, EC 2.3.1.16, 2.3.1.9). Catalysed by acetyl-CoA C-acetyltransferase: Niako_1583; acetyl-CoA acyltransferase: Niako_5586.
* Hexadecanoic acid <=> Palmitoyl-CoA. ATP + Hexadecanoic acid + CoA <=> AMP + Palmitoyl-CoA + Diphosphate (R01280, EC 6.2.1.3). Catalysed by long-chain-fatty-acid---CoA ligase: Niako_5815.
* Glutaryl-CoA => Crotonoyl-CoA. Glutaryl-CoA + FAD <=> FADH2 + Crotonoyl-CoA + CO2 (R02487, EC 1.3.8.6). Catalysed by glutaryl-CoA dehydrogenase: Niako_4544.
* Primary alcohol <=> Aldehyde. Primary alcohol + NAD+ <=> Aldehyde + NADH + H+ (R00623, EC 1.1.1.1). Catalysed by alcohol dehydrogenase, propanol-preferring: Niako_2293.
* Aldehyde <=> Fatty acid. Aldehyde + NAD+ + H2O <=> Fatty acid + NADH + H+ (R00631, EC 1.2.1.3). Catalysed by aldehyde dehydrogenase (NAD+): Niako_6612.

## Modules complete in this genome
* beta-Oxidation, acyl-CoA synthesis (M00086)
